A KEGG organism pathway
Organism: Sediminicurvatus halobius (Prokaryotes > Bacteria > other Gammaproteobacteria > Sediminicurvatus)
Projected from a reference pathway through KEGG orthologs, so not all of it need apply to this organism.

Reactions:
* (5S,6S)-6-Amino-5-hydroxycyclohexa-1,3-diene-1-carboxylate <=> (1R,6S)-6-Amino-5-oxocyclohex-2-ene-1-carboxylate (R09707, EC 5.3.3.17). Catalysed by trans-2,3-dihydro-3-hydroxyanthranilate isomerase: LMH63_13255.
* Chorismate => Anthranilate. Chorismate + L-Glutamine <=> Anthranilate + Pyruvate + L-Glutamate (R00986, EC 4.1.3.27). Catalysed by anthranilate synthase component I: trpE (LMH63_01925); anthranilate synthase component II: LMH63_01930.

The pathway described above: Phenazine biosynthesis - Sediminicurvatus halobius
KEGG pathway shai00405
Class: Metabolism > Biosynthesis of other secondary metabolites
